Organism: Homo sapiens

Components:
- MPO (Myeloperoxidase, UniProt P05164)
- ELANE (Neutrophil elastase, UniProt P08246)
- CTSG (Cathepsin G, UniProt P08311)
- MNDA (Myeloid cell nuclear differentiation antigen, UniProt P41218)
- APCDD1 (Protein APCDD1, UniProt Q8J025)
- LRRC17 (Leucine-rich repeat-containing protein 17, UniProt Q8N6Y2)
- SMIM8 (Small integral membrane protein 8, UniProt Q96KF7)
- SPATA17 (Spermatogenesis-associated protein 17, UniProt Q96L03)

hu.MAP: huMAP3_13546.1
Evidence: machine learning method evidence used in automatic assertion (ECO:0008004)

Complex: Predicted complex APCDD1-CTSG-ELANE-LRRC17 and others
Complex Portal accession: CPX-24734